One subsystem of Path2Models BMID000000140257, a genome-scale metabolic model of Oryzias latipes: 2 reactions and 2 genes.
The model assigns no subsystems; reactions are grouped by the KEGG pathway of their KEGG reaction, so a group may be only a fragment of its pathway. Arrows are two-way because the pipeline did not curate directions.

1. Testosterone:NADP+ 17-oxidoreductase, EC 1.1.1.239, 1.1.1.51, 1.1.1.62, 1.1.1.63, 1.1.1.64
   H(+) + androstenedione + NADPH ⇌ testosterone + NADP(+)  (intracellular)
   Genes: hsd17b3 or hsd17b8

2. Testosterone:NAD+ 17-oxidoreductase, EC 1.1.1.239, 1.1.1.51, 1.1.1.62, 1.1.1.63
   H(+) + NADH(2-) + androstenedione ⇌ testosterone + NAD(+)  (intracellular)
   Genes: hsd17b8 or hsd17b3

Genes: hsd17b3, hsd17b8

Subsystem: Steroid degradation